Target: Tmem158
Organism: Mus musculus (translated from human by orthology)
Evidence: text mining, prediction, high-throughput screens or automatic expansion of pathway diagrams; not curated as such by hand
Identifier: B2RTM1

Text-mined or predicted regulation:
1. Transcription factors without a cited paper, each regulates transcription of Tmem158: Cebpa, Ctcf, Egr1, Fos, Gata2, Gata3, Hnf4a, Tfap2c [PAZAR, DoRothEA confidence D]